L-ascorbate degradation V

Organism: Zea mays Oh7B
Source: MaizeGDB_E2P2_Oh7B E2P2 pathway table (computationally predicted pathway/genome database)

Reactions in order:
1. 2 L-ascorbate + hydrogen peroxide => L-ascorbate + dehydroascorbate + 2 H2O (EC 1.11.1.11; RXN-12440; spontaneous)
   enzyme: L-ascorbate peroxidase, encoded by Zm00038ab013670, Zm00038ab026070, Zm00038ab026990, Zm00038ab036690, Zm00038ab055090, Zm00038ab073200, Zm00038ab084260, Zm00038ab114420, Zm00038ab120360, Zm00038ab205260, Zm00038ab206150, Zm00038ab213660, Zm00038ab232680, Zm00038ab248430, Zm00038ab373660, Zm00038ab383710, Zm00038ab399870, Zm00038ab413940, Zm00038ab430510
2. dehydroascorbate + H2O + H+ => dehydroascorbate (bicyclic form) (RXN-12862; spontaneous)
3. dehydroascorbate (bicyclic form) => 2,3-didehydro-L-gulonate + H+ (RXN-12861; spontaneous)
   follows step 1
4. 2,3-didehydro-L-gulonate => 2-carboxy-L-xylonolactone (RXN-12870; spontaneous)
5. 2-carboxy-L-xylonolactone + H2O => 2-carboxy-L-threo-pentonate + H+ (RXN-12871; spontaneous)

Genes (19): Zm00038ab013670, Zm00038ab026070, Zm00038ab026990, Zm00038ab036690, Zm00038ab055090, Zm00038ab073200, Zm00038ab084260, Zm00038ab114420, Zm00038ab120360, Zm00038ab205260, Zm00038ab206150, Zm00038ab213660, Zm00038ab232680, Zm00038ab248430, Zm00038ab373660, Zm00038ab383710, Zm00038ab399870, Zm00038ab413940, Zm00038ab430510

Identifier: PWY-6959
Pathway class: L-Ascorbate Degradation
Evidence in the reference record: computational

Summary (from the reference record of this pathway):
Summary from MetaCyc:

General Background

L-ascorbate, also known as vitamin C, fulfils multiple essential roles in both plants and animals. Being a strong reducing agent, it functions as an antioxidant and a redox buffer. It is also a cofactor for several enzymes, which are involved in many important pathways, including collagen hydroxylation, carnitine biosynthesis, norepinephrine biosynthesis, and hormone and tyrosine metabolism. In plants L-ascorbate is also implicated in defense against pathogens and in control of plant growth and development. A significant proportion of a plant’s ascorbate is found in the apoplast (the aqueous solution permeating the cell walls) [PMID 15608627].

Under aerobic conditions L-ascorbate is oxidized in cells to dehydroascorbate (via the radical monodehydroascorbate radical), which can be recycled back to ascorbate by the ascorbate glutathione cycle. However, once formed, dehydroascorbate can be further broken down in vivo by irreversible reactions, escaping the ascorbate glutathione cycle.

Several pathways for the irreversible catabolism of ascorbate have been described. Facultatively aerobic bacteria such as Escherichia coli and Klebsiella pneumoniae degrade L-ascorbate by different pathways under aerobic and anaerobic conditions (see L-ascorbate degradation II (bacterial, aerobic) and L-ascorbate degradation I (bacterial, anaerobic)). The anaerobic pathway begins with phosphorylation of ascorbate (mediated by a PTS-type transporter), while the aerobic pathway proceeds via 2,3-didehydro-L-gulonate. Both pathways produce D-xylulose 5-phosphate, a centeral metabolite that is fed into the pentose phosphate pathway [PMID 18708499].

Plants from the Vitaceae family (e.g. grapes) metabolize ascorbate to L-tartrate via the intermediates 2-keto-L-gulonate and L-idonate (see pathway L-ascorbate degradation IV). The tartrate skeleton is derived from carbons 1-4 of L-ascorbate, indicating a cleavage between carbons 4 and 5 [PMID 16567629]. 

The geraniaceous plant Pelargonium crispum metabolizes ascorbate to L-tartrate and oxalate via a different pathway, with L-threonate, rather than L-idonate, as an intermediate (see pathway L-ascorbate degradation III). In this case the tartrate skeleton is derived from carbons 3-6 of L-ascorbate, indicating a cleavage between carbons 2 and 3 [PMID 15862089]. Grapes are also known to accumulate oxalate, and thus may be using both pathways to generate tartrate.

About This Pathway

2,3-didehydro-L-gulonate (DKG) is a well established degradation product of dehydroascorbate (DHA), although the pathway(s) it is involved in are not well characterized. A study of ascorbate degradation by human lens homogenates found that under non-oxidative conditions DHA was hydrolyzed to DKG, which was subsequently converted to oxalate and L-erythrulose [PMID 10727845]. These findings contradicted an earlier study of L-ascorbate degradation into oxalate in several plants, which found that DKG was a very poor substrate for oxalate production (although it is possible that the pathways differ among plants and animals) [PMID 16659288].

This pathway describes the findings of a careful study that evaluated the different chemical reactions involved in DHA catabolism in the plant apoplast [PMID 21846329]. The study determined that DHA is a branch point in ascorbate catabolism - under oxidative conditions it is oxidized to oxalate and its esters (see L-ascorbate degradation III), while under non-oxidative conditions it is hydrolyzed to DKG. The oxidation:hydrolysis ratio is determined by the concentration of reactive oxygen species. 

Under non-enzymatic, non-oxidative conditions, DKG was formed slowly and converted to 2-carboxy-L-xylonolactone, which was reversibly de-lactonized to 2-carboxy-L-threo-pentonate [PMID 21846329]. There was little evidence for enzyme activity in the catabolism of DKG. The presence of either L-ascorbate or hydrogen peroxide supressed the formation of 2-carboxy-L-xylonolactone, suggesting that DKG was diverted under these conditions to competing oxidative pathways.

The fact that the pathway proceeds non-enzymatically suggests that it may occur in the apoplast of most, if not all plants.
